Organism: Cucumis sativus
Source: MapMan bin assignment (MapMan store resource 536)

Genes assigned to this bin (1):
- csav3_2g004010

MapMan bin: Cytoskeleton organisation > actin and tubulin folding > Prefoldin co-chaperone complex > component PFD4
Identifier: 20.3.2.4
Parent bin: Cytoskeleton organisation > actin and tubulin folding > Prefoldin co-chaperone complex
